# Aminoacyl-tRNA biosynthesis - Streptomyces roseicoloratus
KEGG pathway sroc00970
Organism: Streptomyces roseicoloratus (Prokaryotes > Bacteria > Actinomycetota > Streptomyces)
The steps and any description are KEGG's general ones. This genome's genes are matched to them by orthology.
Class: Genetic Information Processing > Translation

Reactions
* L-Tyrosine => L-Tyrosyl-tRNA(Tyr). ATP + L-Tyrosine + tRNA(Tyr) <=> AMP + Diphosphate + L-Tyrosyl-tRNA(Tyr) (R02918, EC 6.1.1.1). Catalysed by tyrosyl-tRNA synthetase: tyrS (RGF97_26930).
* L-Alanine => L-Alanyl-tRNA. ATP + L-Alanine + tRNA(Ala) <=> AMP + Diphosphate + L-Alanyl-tRNA (R03038, EC 6.1.1.7). Catalysed by alanyl-tRNA synthetase: alaS (RGF97_17280), alaS (RGF97_28560).
* L-Arginine => L-Arginyl-tRNA(Arg). ATP + L-Arginine + tRNA(Arg) <=> AMP + Diphosphate + L-Arginyl-tRNA(Arg) (R03646, EC 6.1.1.19). Catalysed by arginyl-tRNA synthetase: RGF97_09495, argS (RGF97_18895).
* L-Asparagine => L-Asparaginyl-tRNA(Asn). ATP + L-Asparagine + tRNA(Asn) <=> AMP + Diphosphate + L-Asparaginyl-tRNA(Asn) (R03648, EC 6.1.1.22). Catalysed by asparaginyl-tRNA synthetase: RGF97_32545.
* L-Asparaginyl-tRNA(Asn) => L-Aspartyl-tRNA(Asn). L-Asparaginyl-tRNA(Asn) + L-Glutamate + Orthophosphate + ADP <=> L-Aspartyl-tRNA(Asn) + L-Glutamine + ATP + H2O (R04212, EC 6.3.5.6). Catalysed by aspartyl-tRNA(Asn)/glutamyl-tRNA(Gln) amidotransferase subunit A: gatA (RGF97_08810); aspartyl-tRNA(Asn)/glutamyl-tRNA(Gln) amidotransferase subunit B: gatB (RGF97_08800).
* L-Cysteine => L-Cysteinyl-tRNA(Cys). ATP + L-Cysteine + tRNA(Cys) <=> AMP + Diphosphate + L-Cysteinyl-tRNA(Cys) (R03650, EC 6.1.1.16). Catalysed by cysteinyl-tRNA synthetase: cysS (RGF97_14640).
* Glutaminyl-tRNA => L-Glutamyl-tRNA(Gln). Glutaminyl-tRNA + L-Glutamate + Orthophosphate + ADP <=> L-Glutamyl-tRNA(Gln) + L-Glutamine + ATP + H2O (R03905, EC 6.3.5.7). Catalysed by aspartyl-tRNA(Asn)/glutamyl-tRNA(Gln) amidotransferase subunit A: gatA; aspartyl-tRNA(Asn)/glutamyl-tRNA(Gln) amidotransferase subunit B: gatB.
* Glycine => Glycyl-tRNA(Gly). ATP + Glycine + tRNA(Gly) <=> AMP + Diphosphate + Glycyl-tRNA(Gly) (R03654, EC 6.1.1.14). Catalysed by glycyl-tRNA synthetase: RGF97_23440.
* L-Histidine => L-Histidyl-tRNA(His). ATP + L-Histidine + tRNA(His) <=> AMP + Diphosphate + L-Histidyl-tRNA(His) (R03655, EC 6.1.1.21). Catalysed by histidyl-tRNA synthetase: hisS (RGF97_28525).
* L-Isoleucine => L-Isoleucyl-tRNA(Ile). ATP + L-Isoleucine + tRNA(Ile) <=> AMP + Diphosphate + L-Isoleucyl-tRNA(Ile) (R03656, EC 6.1.1.5). Catalysed by isoleucyl-tRNA synthetase: ileS (RGF97_25635).
* L-Leucine => L-Leucyl-tRNA. ATP + L-Leucine + tRNA(Leu) <=> AMP + Diphosphate + L-Leucyl-tRNA (R03657, EC 6.1.1.4). Catalysed by leucyl-tRNA synthetase: leuS (RGF97_23140).
* L-Lysine => L-Lysyl-tRNA. ATP + L-Lysine + tRNA(Lys) <=> AMP + Diphosphate + L-Lysyl-tRNA (R03658, EC 6.1.1.6). Catalysed by lysyl-tRNA synthetase, class I: lysS (RGF97_18900); lysyl-tRNA synthetase, class II: RGF97_25110.
* L-Methionine => L-Methionyl-tRNA. ATP + L-Methionine + tRNA(Met) <=> AMP + Diphosphate + L-Methionyl-tRNA (R03659, EC 6.1.1.10). Catalysed by methionyl-tRNA synthetase: RGF97_14105, metG (RGF97_16865).
* L-Methionyl-tRNA + 10-Formyltetrahydrofolate <=> Tetrahydrofolate + N-Formylmethionyl-tRNA (R03940, EC 2.1.2.9). Catalysed by methionyl-tRNA formyltransferase: RGF97_03370, RGF97_03425, fmt (RGF97_28710).
* L-Phenylalanine => L-Phenylalanyl-tRNA(Phe). ATP + L-Phenylalanine + tRNA(Phe) <=> AMP + Diphosphate + L-Phenylalanyl-tRNA(Phe) (R03660, EC 6.1.1.20). Catalysed by phenylalanyl-tRNA synthetase alpha chain: pheS (RGF97_28070); phenylalanyl-tRNA synthetase beta chain: pheT (RGF97_28075).
* L-Serine => L-Seryl-tRNA(Ser). ATP + L-Serine + tRNA(Ser) <=> AMP + Diphosphate + L-Seryl-tRNA(Ser) (R03662, EC 6.1.1.11). Catalysed by seryl-tRNA synthetase: serS (RGF97_15905), serS (RGF97_17805).
* L-Threonine => L-Threonyl-tRNA(Thr). ATP + L-Threonine + tRNA(Thr) <=> AMP + Diphosphate + L-Threonyl-tRNA(Thr) (R03663, EC 6.1.1.3). Catalysed by threonyl-tRNA synthetase: thrS (RGF97_09055), thrS (RGF97_28410).
* L-Tryptophan => L-Tryptophanyl-tRNA(Trp). ATP + L-Tryptophan + tRNA(Trp) <=> AMP + Diphosphate + L-Tryptophanyl-tRNA(Trp) (R03664, EC 6.1.1.2). Catalysed by tryptophanyl-tRNA synthetase: trpS (RGF97_11985), trpS (RGF97_18765).
* L-Aspartate => L-Aspartyl-tRNA(Asp). tRNA(Asp) + L-Aspartate + ATP <=> L-Aspartyl-tRNA(Asp) + Diphosphate + AMP (R05577, EC 6.1.1.12). Catalysed by aspartyl-tRNA synthetase: aspS (RGF97_16800).
* L-Glutamate => L-Glutamyl-tRNA(Glu). tRNA(Glu) + L-Glutamate + ATP <=> L-Glutamyl-tRNA(Glu) + Diphosphate + AMP (R05578, EC 6.1.1.17). Catalysed by glutamyl-tRNA synthetase: gltX (RGF97_08500).
* L-Serine => L-Seryl-tRNA(Sec). ATP + L-Serine + tRNA(Sec) <=> AMP + Diphosphate + L-Seryl-tRNA(Sec) (R08218, EC 6.1.1.11). Catalysed by seryl-tRNA synthetase: serS.

Other genes on the map
* RGF97_16365: tRNA-Ala [K14218]
* RGF97_19615: tRNA-Ala [K14218]
* RGF97_23100: tRNA-Ala [K14218]
* RGF97_23130: tRNA-Ala [K14218]
* RGF97_23135: tRNA-Ala [K14218]
* RGF97_09505: tRNA-Arg [K14219]
* RGF97_15745: tRNA-Arg [K14219]
* RGF97_19390: tRNA-Arg [K14219]
* RGF97_22515: tRNA-Arg [K14219]
* RGF97_23600: tRNA-Asn [K14220]
* RGF97_23605: tRNA-Asn [K14220]
* RGF97_15250: tRNA-Asp [K14221]
* RGF97_15280: tRNA-Asp [K14221]
* RGF97_20960: tRNA-Cys [K14222]
* RGF97_28320: tRNA-Cys [K14222]
* RGF97_08475: tRNA-Gln [K14223]
* RGF97_08490: tRNA-Gln [K14223]
* RGF97_19925: tRNA-Gln [K14223]
* RGF97_08470: tRNA-Glu [K14224]
* RGF97_08480: tRNA-Glu [K14224]
* RGF97_08485: tRNA-Glu [K14224]
* RGF97_15245: tRNA-Glu [K14224]
* RGF97_15360: tRNA-Gly [K14225]
* RGF97_15365: tRNA-Gly [K14225]
* RGF97_15370: tRNA-Gly [K14225]
* RGF97_17375: tRNA-Gly [K14225]
* RGF97_22825: tRNA-Gly [K14225]
* RGF97_28325: tRNA-Gly [K14225]
* RGF97_21535: tRNA-His [K14226]
* RGF97_16340: tRNA-Ile [K14227]
* RGF97_03945: tRNA-Leu [K14228]
* RGF97_16465: tRNA-Leu [K14228]
* RGF97_20155: tRNA-Leu [K14228]
* RGF97_21175: tRNA-Leu [K14228]
* RGF97_26095: tRNA-Leu [K14228]
* RGF97_27665: tRNA-Leu [K14228]
* RGF97_30745: tRNA-Leu [K14228]
* RGF97_15225: tRNA-Lys [K14229]
* RGF97_21350: tRNA-Lys [K14229]
* RGF97_21385: tRNA-Lys [K14229]
* RGF97_21415: tRNA-Lys [K14229]
* RGF97_10215: tRNA-Met [K14230]
* RGF97_10225: tRNA-Met [K14230]
* RGF97_12855: tRNA-Met [K14230]
* RGF97_15135: tRNA-Met [K14230]
* RGF97_23610: tRNA-Ile [K14230]
* RGF97_15255: tRNA-Phe [K14231]
* RGF97_03030: tRNA-Pro [K14232]
* RGF97_03295: tRNA-Pro [K14232]
* RGF97_17850: tRNA-Pro [K14232]
* RGF97_22830: tRNA-Pro [K14232]
* RGF97_15405: tRNA-Ser [K14233]
* RGF97_15570: tRNA-Ser [K14233]
* RGF97_15750: tRNA-Ser [K14233]
* RGF97_15815: tRNA-Ser [K14233]
* RGF97_07575: tRNA-Thr [K14234]
* RGF97_12860: tRNA-Thr [K14234]
* RGF97_14610: tRNA-Thr [K14234]
* RGF97_18100: tRNA-Thr [K14234]
* RGF97_10600: tRNA-Trp [K14235]
* RGF97_12820: tRNA-Trp [K14235]
* RGF97_12880: tRNA-Tyr [K14236]
* RGF97_23990: tRNA-Val [K14237]
* RGF97_28305: tRNA-Val [K14237]
* RGF97_28310: tRNA-Val [K14237]
* RGF97_28315: tRNA-Val [K14237]
* RGF97_28375: tRNA-Val [K14237]
* RGF97_28390: tRNA-Val [K14237]
